Organism: Pseudomonas brassicacearum. Proteins placed by automatic annotation (unreviewed entries).

Sub-pathway: thiamine phosphate from 4-amino-2-methyl-5-diphosphomethylpyrimidine and 4-methyl-5-(2-phosphoethyl)-thiazole
Step 1 of 1: thiamine phosphate synthase (EC 2.5.1.3). Genes: thiE (BK660_11340, A0A423I744)
  2-[(2R,5Z)-2-carboxy-4-methylthiazol-5(2H)-ylidene]ethyl phosphate + 4-amino-2-methyl-5-(diphosphooxymethyl)pyrimidine + 2 H(+) = thiamine phosphate + CO2 + diphosphate [RHEA:47844]
  4-methyl-5-(2-phosphooxyethyl)-thiazole + 4-amino-2-methyl-5-(diphosphooxymethyl)pyrimidine + H(+) = thiamine phosphate + diphosphate [RHEA:22328]
  2-(2-carboxy-4-methylthiazol-5-yl)ethyl phosphate + 4-amino-2-methyl-5-(diphosphooxymethyl)pyrimidine + 2 H(+) = thiamine phosphate + CO2 + diphosphate [RHEA:47848]
Step 1 of 1: thiamine phosphate synthase (EC 2.5.1.3). Genes: thiE (BK659_02160, A0A423HCV6)
  2-(2-carboxy-4-methylthiazol-5-yl)ethyl phosphate + 4-amino-2-methyl-5-(diphosphooxymethyl)pyrimidine + 2 H(+) = thiamine phosphate + CO2 + diphosphate [RHEA:47848]
  4-methyl-5-(2-phosphooxyethyl)-thiazole + 4-amino-2-methyl-5-(diphosphooxymethyl)pyrimidine + H(+) = thiamine phosphate + diphosphate [RHEA:22328]
  2-[(2R,5Z)-2-carboxy-4-methylthiazol-5(2H)-ylidene]ethyl phosphate + 4-amino-2-methyl-5-(diphosphooxymethyl)pyrimidine + 2 H(+) = thiamine phosphate + CO2 + diphosphate [RHEA:47844]

Sub-pathway: thiamine diphosphate from thiamine phosphate
Step 1 of 1: thiamine-phosphate kinase (EC 2.7.4.16). Genes: thiL (BK659_01835, A0A423HD23), thiL (BK660_11010, A0A423I6U0)
  thiamine phosphate + ATP = thiamine diphosphate + ADP [RHEA:15913]

Not placed at a step:
Member: tRNA uracil 4-sulfurtransferase (EC 2.8.1.4). Genes: thiI (BK659_04720, A0A423HC81), thiI (BK660_23365, A0A423HWM7)
  [ThiI sulfur-carrier protein]-S-sulfanyl-L-cysteine + a uridine in tRNA + 2 reduced [2Fe-2S]-[ferredoxin] + ATP + H(+) = [ThiI sulfur-carrier protein]-L-cysteine + a 4-thiouridine in tRNA + 2 oxidized [2Fe-2S]-[ferredoxin] + AMP + diphosphate [RHEA:24176]
  [ThiS sulfur-carrier protein]-C-terminal Gly-Gly-AMP + S-sulfanyl-L-cysteinyl-[cysteine desulfurase] + AH2 = [ThiS sulfur-carrier protein]-C-terminal-Gly-aminoethanethioate + L-cysteinyl-[cysteine desulfurase] + A + AMP + 2 H(+) [RHEA:43340]
Member: phosphomethylpyrimidine synthase (EC 4.1.99.17). Genes: thiC (BK659_03785, A0A423HBQ9), thiC (BK660_24100, A0A423HX62)
  5-amino-1-(5-phospho-beta-D-ribosyl)imidazole + S-adenosyl-L-methionine = 4-amino-2-methyl-5-(phosphooxymethyl)pyrimidine + CO + 5'-deoxyadenosine + formate + L-methionine + 3 H(+) [RHEA:24840]
Member: thiazole synthase (EC 2.8.1.10). Genes: thiG (BK659_17825, A0A423H3W0), thiG (BK660_19040, A0A423I0L1)
  [ThiS sulfur-carrier protein]-C-terminal-Gly-aminoethanethioate + 2-iminoacetate + 1-deoxy-D-xylulose 5-phosphate = [ThiS sulfur-carrier protein]-C-terminal Gly-Gly + 2-[(2R,5Z)-2-carboxy-4-methylthiazol-5(2H)-ylidene]ethyl phosphate + 2 H2O + H(+) [RHEA:26297]
Other members. Genes: BK659_02165 (A0A423HCX0), BK659_02660 (A0A423HDL7), BK660_11345 (A0A423I733), BK660_11840 (A0A423I7L1)

Pathway: thiamine diphosphate biosynthesis (cofactor biosynthesis) in Pseudomonas brassicacearum.
